Phenylalanine degradation III

Organism: Brassica juncea
Source: Plant Reactome R-BJU-1119267; GO: L-phenylalanine catabolic process (GO:0006559)

Inferred computationally, by protein orthology, from the curated rice pathway; names of forms and residue numbers follow that pathway's proteins.

Parent pathway: Amino acid catabolism

Steps, following the curated links (steps without a link are placed after those that make their inputs):

Step 1: Conversion of L-Phe into phenylpyruvate utilizing 2-oxo-glutarate
L-Phe + 2OG → L-Glu + phenylpyruvate
Location: cytosol
Where:
  L-Phe = L-phenylalanine zwitterion
  2OG = 2-oxoglutarate(2-)
  L-Glu = L-glutamate(1-)
  phenylpyruvate = keto-phenylpyruvic acid

Step 2: Conversion of cytosolic phenylpyruvate into phenylacetaldehyde
phenylpyruvate → CO2 + Phenylacetaldehyde
Location: cytosol
Catalysed by: Homologues of PDC2, phenylpyruvate decarboxylase activity (EC 4.1.1.43)
Where:
  Homologues of PDC2 = any of BjuB02g48090S, BjuB07g48620S, BjuA02g40700S, BjuA01g03150S, BjuB05g36380S, BjuB02g27940S
Follows, from another pathway: aromatic amino acid transferase (in Phenylalanine biosynthesis I)
Leads to: step 3

Step 3: Conversion of cytosolic phenylacetaldehyde into phenylethanol
Phenylacetaldehyde + NADH → NAD+ + 2-phenylethanol
Location: cytosol
Catalysed by: Homologues of ADH, alcohol dehydrogenase (NAD+) activity (EC 1.1.1.1)
Where:
  Homologues of ADH = any of BjuB04g39280S, BjuA06g01380S, BjuB02g50830S

Members (9): BjuA01g03150S, BjuA02g40700S, BjuA06g01380S, BjuB02g27940S, BjuB02g48090S, BjuB02g50830S, BjuB04g39280S, BjuB05g36380S, BjuB07g48620S